5-phospho-alpha-D-ribose 1-diphosphate biosynthesis in Brumicola nitratireducens FR1064

Class: Metabolic intermediate biosynthesis. Proteins placed by automatic annotation (unreviewed entries).

Sub-pathway: 5-phospho-alpha-D-ribose 1-diphosphate from D-ribose 5-phosphate (route I)
Step 1 of 1: ribose-phosphate diphosphokinase (EC 2.7.6.1). Genes: prsA (GNIT_2146, G4QHM6)
  D-ribose 5-phosphate + ATP = 5-phospho-alpha-D-ribose 1-diphosphate + AMP + H(+) [RHEA:15609]
